L-threonine degradation via propanoate pathway in Scopulibacillus darangshiensis

Class: Amino-acid degradation. Proteins placed by automatic annotation (unreviewed entries).

Sub-pathway: propanoate from L-threonine
Step 1 of 4: threonine ammonia-lyase (EC 4.3.1.19). Genes: EV207_11443 (A0A4R2P4P9)
  L-threonine = 2-oxobutanoate + NH4(+) [RHEA:22108]
